Organism: Homo sapiens

Components:
- PALM3 (Paralemmin-3, UniProt A6NDB9)
- CD69 (Early activation antigen CD69, UniProt Q07108)
- PCDHGC3 (Protocadherin gamma-C3, UniProt Q9UN70)

hu.MAP: huMAP3_10847.1
Evidence: machine learning method evidence used in automatic assertion (ECO:0008004)

Complex: Predicted complex CD69-PALM3-PCDHGC3
Complex Portal accession: CPX-14468